Pentose phosphate pathway in Zhaonella formicivorans K32

Genome GCF_004353525.1 (Clostridia); 3 of 8 orthologous groups present.

- Rpe, Ribulose-5-phosphate 3-epimerase (COG0036; EC 5.1.3.1): EYS13_RS05995 (WP_277998261.1, 219 aa)
  D-ribulose 5-phosphate = D-xylulose 5-phosphate
- RpiB, Ribose 5-phosphate isomerase B (COG0698; EC 5.3.1.6): EYS13_RS11335 (WP_277998195.1, 154 aa)
  aldehydo-D-ribose 5-phosphate = D-ribulose 5-phosphate
- TalB, Transaldolase (COG0176; EC 2.2.1.2): EYS13_RS04745 (WP_227766426.1, 228 aa), EYS13_RS11410 (WP_227762603.1, 215 aa)
  D-sedoheptulose 7-phosphate + D-glyceraldehyde 3-phosphate = D-erythrose 4-phosphate + beta-D-fructose 6-phosphate
Not found in this genome: Zwf (COG0364), Pgl (COG0363), Gnd (COG0362), RpiA (COG0120), TktA (COG0021)
